Organism: Leuconostoc kimchii IMSNU 11154, genome GCF_000092505.1 (Bacilli); 3 of 14 orthologous groups of one pathway present.

- GlnS, Glutamyl-tRNA synthetase (COG0008; EC 6.1.1.17): LKI_RS04655 (WP_013103015.1, 498 aa)
  tRNA(Glu) + L-glutamate + ATP = L-glutamyl-tRNA(Glu) + AMP + diphosphate
- HemE, Uroporphyrinogen-III decarboxylase (COG0407; EC 4.1.1.37): LKI_RS06645 (WP_013103390.1, 339 aa), LKI_RS06650 (WP_013103391.1, 334 aa)
  uroporphyrinogen III + 4 H(+) = coproporphyrinogen III + 4 CO2
- FldA, Protoporphyrinogen IX dehydrogenase (menaquionone) (COG0716; EC 1.3.5.3): LKI_RS02475 (WP_013102569.1, 149 aa), LKI_RS03575 (WP_013102791.1, 136 aa)
  protoporphyrinogen IX + 3 a quinone = protoporphyrin IX + 3 a quinol
Not found in this genome: HemA (COG0373), HemL (COG0001), HemB (COG0113), HemC (COG0181), HemD (COG1587), HemF (COG0408), HemN (COG0635), HemY (COG1232), HemJ (COG1981), HemH (COG0276), CysG2 (COG1648)

Pathway or system: Heme biosynthesis.
